Organism: Dictyostelium discoideum

Inferred computationally, by protein orthology, from the curated human pathway; names of forms and residue numbers follow that pathway's proteins.

Steps (the source gives no order):

Step 1. ABCC2 transports BMG,BDG from cytosol to extracellular region
BMG,BDG [cytosol] + H2O [cytosol] + ATP [cytosol] → Pi [cytosol] + BMG,BDG [extracellular region] + ADP [cytosol]
Enzyme or catalyst: ABCC2 (abcC8) [plasma membrane], bilirubin transmembrane transporter activity
Where:
  BMG,BDG = any of BMG, BDG
  BMG = mono(glucosyluronic acid)bilirubin
  BDG = bis(beta-glucosyluronate)bilirubin
Evidence (PubMed): 10421658

Step 2. ABCG2 tetramer transports BMG,BDG from cytosol to extracellular region
BMG,BDG [cytosol] + H2O [cytosol] + ATP [cytosol] → Pi [cytosol] + BMG,BDG [extracellular region] + ADP [cytosol]
Enzyme or catalyst: ABCG2 tetramer [plasma membrane], bilirubin transmembrane transporter activity
Where:
  ABCG2 tetramer = complex of 4 Homologues of HC-ABCG2
  Homologues of HC-ABCG2 = any of HC-ABCG2 (abcG24), HC-ABCG2 (abcG22), HC-ABCG2 (abcG1), HC-ABCG2 (abcG8), HC-ABCG2 (abcG12), HC-ABCG2 (abcG7), HC-ABCG2 (abcG4)
  HC-ABCG2 (abcG24): with L-cystine (cross-link) at 603
  HC-ABCG2 (abcG22): with L-cystine (cross-link) at 603
  HC-ABCG2 (abcG1): with L-cystine (cross-link) at 603
  HC-ABCG2 (abcG8): with L-cystine (cross-link) at 603
  HC-ABCG2 (abcG12): with L-cystine (cross-link) at 603
  HC-ABCG2 (abcG7): with L-cystine (cross-link) at 603
  HC-ABCG2 (abcG4): with L-cystine (cross-link) at 603
Evidence (PubMed): 15001581

Step 3. ABCC1 transports BIL from cytosol to extracellular region (blood)
BIL [cytosol] → BIL [extracellular region]
Enzyme or catalyst: ABCC1 (abcC8) [plasma membrane], ABC-type transporter activity
Where:
  BIL = bilirubin(2-)
Evidence (PubMed): 15245331, 11023036

Participating genes (8): abcC8, abcG1, abcG12, abcG22, abcG24, abcG4, abcG7, abcG8

Name of the pathway: Heme degradation
Reactome R-DDI-189483; GO: heme catabolic process (GO:0042167)

Parent pathway: Porphyrin metabolism

Evidence (PubMed): 12909459